MapMan bin: Multi-process regulation > UPR (Unfolded Protein Response) signalling > S1P/S2P-bZIP17/28 pathway
Species: Aquilegia oxysepala
Database: MapMan bin assignment (PLAZA 5.0)
Identifier: 27.11.2
Parent bin: Multi-process regulation > UPR (Unfolded Protein Response) signalling
Child terms with annotated genes: Multi-process regulation > UPR (Unfolded Protein Response) signalling > S1P/S2P-bZIP17/28 pathway > transcription factor protease (S1P) (1); Multi-process regulation > UPR (Unfolded Protein Response) signalling > S1P/S2P-bZIP17/28 pathway > transcription factor protease (S2P) (2); Multi-process regulation > UPR (Unfolded Protein Response) signalling > S1P/S2P-bZIP17/28 pathway > transcription factor (bZIP17/28) (1); Multi-process regulation > UPR (Unfolded Protein Response) signalling > S1P/S2P-bZIP17/28 pathway > regulatory co-chaperone (BAG7) (1)

Multi-process regulation > UPR (Unfolded Protein Response) signalling > S1P/S2P-bZIP17/28 pathway > transcription factor protease (S1P) (1):
Aqoxy7G01635

Multi-process regulation > UPR (Unfolded Protein Response) signalling > S1P/S2P-bZIP17/28 pathway > transcription factor protease (S2P) (2):
Aqoxy1G01340, Aqoxy4G01848

Multi-process regulation > UPR (Unfolded Protein Response) signalling > S1P/S2P-bZIP17/28 pathway > transcription factor (bZIP17/28) (1):
Aqoxy1G00075

Multi-process regulation > UPR (Unfolded Protein Response) signalling > S1P/S2P-bZIP17/28 pathway > regulatory co-chaperone (BAG7) (1):
Aqoxy7G00728
